L-tryptophan degradation via kynurenine pathway in Octodon degus

Class: Amino-acid degradation. Proteins placed by automatic annotation (unreviewed entries).

Sub-pathway: L-kynurenine from L-tryptophan
Step 1 of 2: tryptophan 2,3-dioxygenase (EC 1.13.11.11). Genes: Tdo2 (A0A6P3FJ85)
  L-tryptophan + O2 = N-formyl-L-kynurenine [RHEA:24536]
